Organism: Triticum aestivum
Source: MapMan bin assignment (PLAZA 5.0)

Genes assigned to this bin (3):
- LOC123143901 (T-complex protein 1 subunit eta)
- LOC123136391 (T-complex protein 1 subunit eta)
- LOC123132344 (T-complex protein 1 subunit eta)

MapMan bin: Cytoskeleton organisation > actin and tubulin folding > CCT chaperonin folding complex > subunit eta (CCT7)
Identifier: 20.3.1.7
Parent bin: Cytoskeleton organisation > actin and tubulin folding > CCT chaperonin folding complex
